LPS core biosynthesis in Halopseudomonas pachastrellae

Class: Bacterial outer membrane biogenesis. Proteins placed by automatic annotation (unreviewed entries).

Member: D-glycero-beta-D-manno-heptose 1-phosphate adenylyltransferase (EC 2.7.7.70); D-glycero-beta-D-manno-heptose-7-phosphate kinase (EC 2.7.1.167). Genes: hldE (BXT89_05300, A0A1S8DKP0)
  D-glycero-beta-D-manno-heptose 1-phosphate + ATP + H(+) = ADP-D-glycero-beta-D-manno-heptose + diphosphate [RHEA:27465]
  D-glycero-beta-D-manno-heptose 7-phosphate + ATP = D-glycero-beta-D-manno-heptose 1,7-bisphosphate + ADP + H(+) [RHEA:27473]
Member: lipid IVA 3-deoxy-D-manno-octulosonic acid transferase (EC 2.4.99.12). Genes: BXT89_05320 (A0A1S8DIX1)
  lipid IVA (E. coli) + CMP-3-deoxy-beta-D-manno-octulosonate = alpha-Kdo-(2->6)-lipid IVA (E. coli) + CMP + H(+) [RHEA:28066]
Other members. Genes: BXT89_05220 (A0A1S8DIV0)
